Organism: Leucopsar rothschildi. Proteins placed by automatic annotation (unreviewed entries).

Member: aminocarboxymuconate-semialdehyde decarboxylase (EC 4.1.1.45). Genes: Acmsd (LEUROT_R07581, A0A7K8DU18)
  (2Z,4Z)-2-amino-3-carboxymuconate 6-semialdehyde + H(+) = 2-aminomuconate 6-semialdehyde + CO2 [RHEA:16557]

Pathway: quinolate metabolism (secondary metabolite metabolism) in Leucopsar rothschildi.
